IMP biosynthesis via de novo pathway in Hydrogenophaga intermedia

Class: Purine metabolism. Proteins placed by automatic annotation (unreviewed entries).

Sub-pathway: IMP from 5-formamido-1-(5-phospho-D-ribosyl)imidazole-4-carboxamide
Step 1 of 1: IMP cyclohydrolase (EC 3.5.4.10); phosphoribosylaminoimidazolecarboxamide formyltransferase (EC 2.1.2.3). Genes: purH (BN948_02905, A0A1L1PV10)
  IMP + H2O = 5-formamido-1-(5-phospho-D-ribosyl)imidazole-4-carboxamide [RHEA:18445]
  (6R)-10-formyltetrahydrofolate + 5-amino-1-(5-phospho-beta-D-ribosyl)imidazole-4-carboxamide = 5-formamido-1-(5-phospho-D-ribosyl)imidazole-4-carboxamide + (6S)-5,6,7,8-tetrahydrofolate [RHEA:22192]

Sub-pathway: N(1)-(5-phospho-D-ribosyl)glycinamide from 5-phospho-alpha-D-ribose 1-diphosphate
Step 1 of 2: amidophosphoribosyltransferase (EC 2.4.2.14). Genes: purF (BN948_02040, A0A1L1PQK2)
  5-phospho-beta-D-ribosylamine + L-glutamate + diphosphate = 5-phospho-alpha-D-ribose 1-diphosphate + L-glutamine + H2O [RHEA:14905]
Step 2 of 2: phosphoribosylamine--glycine ligase (EC 6.3.4.13). Genes: purD (BN948_01037, A0A1L1PPX9)
  5-phospho-beta-D-ribosylamine + glycine + ATP = N(1)-(5-phospho-beta-D-ribosyl)glycinamide + ADP + phosphate + H(+) [RHEA:17453]

Sub-pathway: N(2)-formyl-N(1)-(5-phospho-D-ribosyl)glycinamide from N(1)-(5-phospho-D-ribosyl)glycinamide (10-formyl THF route)
Step 1 of 1: phosphoribosylglycinamide formyltransferase 1 (EC 2.1.2.2). Genes: purN (BN948_02846, A0A1L1PEB4)
  N(1)-(5-phospho-beta-D-ribosyl)glycinamide + (6R)-10-formyltetrahydrofolate = N(2)-formyl-N(1)-(5-phospho-beta-D-ribosyl)glycinamide + (6S)-5,6,7,8-tetrahydrofolate + H(+) [RHEA:15053]

Sub-pathway: N(2)-formyl-N(1)-(5-phospho-D-ribosyl)glycinamide from N(1)-(5-phospho-D-ribosyl)glycinamide (formate route)
Step 1 of 1: phosphoribosylglycinamide formyltransferase 2 (EC 6.3.1.21). Genes: purT (BN948_01666, A0A1L1PJY2)
  N(1)-(5-phospho-beta-D-ribosyl)glycinamide + formate + ATP = N(2)-formyl-N(1)-(5-phospho-beta-D-ribosyl)glycinamide + ADP + phosphate + H(+) [RHEA:24829]

Sub-pathway: 5-amino-1-(5-phospho-D-ribosyl)imidazole from N(2)-formyl-N(1)-(5-phospho-D-ribosyl)glycinamide
Step 1 of 2: phosphoribosylformylglycinamidine synthase (EC 6.3.5.3). Genes: purL (BN948_01007, A0A1L1P9P7)
  N(2)-formyl-N(1)-(5-phospho-beta-D-ribosyl)glycinamide + L-glutamine + ATP + H2O = 2-formamido-N(1)-(5-O-phospho-beta-D-ribosyl)acetamidine + L-glutamate + ADP + phosphate + H(+) [RHEA:17129]
Step 2 of 2: phosphoribosylformylglycinamidine cyclo-ligase (EC 6.3.3.1). Genes: purM (BN948_04487, A0A1L1PVK7)
  2-formamido-N(1)-(5-O-phospho-beta-D-ribosyl)acetamidine + ATP = 5-amino-1-(5-phospho-beta-D-ribosyl)imidazole + ADP + phosphate + H(+) [RHEA:23032]

Sub-pathway: 5-amino-1-(5-phospho-D-ribosyl)imidazole-4-carboxylate from 5-amino-1-(5-phospho-D-ribosyl)imidazole (N5-CAIR route)
Step 1 of 2: 5-(carboxyamino)imidazole ribonucleotide synthase (EC 6.3.4.18). Genes: purK (BN948_04876, A0A1L1PKA3)
  5-amino-1-(5-phospho-beta-D-ribosyl)imidazole + hydrogencarbonate + ATP = 5-carboxyamino-1-(5-phospho-D-ribosyl)imidazole + ADP + phosphate + 2 H(+) [RHEA:19317]
Step 2 of 2: 5-(carboxyamino)imidazole ribonucleotide mutase (EC 5.4.99.18). Genes: purE (BN948_04875, A0A1L1Q0T0)
  5-carboxyamino-1-(5-phospho-D-ribosyl)imidazole + H(+) = 5-amino-1-(5-phospho-D-ribosyl)imidazole-4-carboxylate [RHEA:13193]

Sub-pathway: 5-amino-1-(5-phospho-D-ribosyl)imidazole-4-carboxamide from 5-amino-1-(5-phospho-D-ribosyl)imidazole-4-carboxylate
Step 1 of 2: phosphoribosylaminoimidazolesuccinocarboxamide synthase (EC 6.3.2.6). Genes: purC_1 (BN948_05034, A0A1L1PS81)
  5-amino-1-(5-phospho-D-ribosyl)imidazole-4-carboxylate + L-aspartate + ATP = (2S)-2-[5-amino-1-(5-phospho-beta-D-ribosyl)imidazole-4-carboxamido]succinate + ADP + phosphate + 2 H(+) [RHEA:22628]
Step 2 of 2: adenylosuccinate lyase (EC 4.3.2.2). Genes: BN948_03031 (A0A1L1PRC9)
  N(6)-(1,2-dicarboxyethyl)-AMP = fumarate + AMP [RHEA:16853]
  (2S)-2-[5-amino-1-(5-phospho-beta-D-ribosyl)imidazole-4-carboxamido]succinate = 5-amino-1-(5-phospho-beta-D-ribosyl)imidazole-4-carboxamide + fumarate [RHEA:23920]

Sub-pathway: formate from 10-formyl-5,6,7,8-tetrahydrofolate
Step 1 of 1: formyltetrahydrofolate deformylase (EC 3.5.1.10). Genes: purU (BN948_04007, A0A1L1PI26)
  (6R)-10-formyltetrahydrofolate + H2O = (6S)-5,6,7,8-tetrahydrofolate + formate + H(+) [RHEA:19833]
